MapMan bin: RNA biosynthesis > transcriptional activation > bHLH transcription factor
Species: Arabidopsis thaliana
Database: MapMan bin assignment (Mercator4 X4, Ensembl Plants 39)
Identifier: 15.7.33
Parent bin: RNA biosynthesis > transcriptional activation

Genes assigned to this bin (171):
AIB, AIF1, ALC, AMS, AT1G01260, AT1G03040, AT1G05710, AT1G05805, AT1G06170, AT1G09250, AT1G10100, AT1G10120, AT1G10585, AT1G10586, AT1G10610, AT1G12540, AT1G22490, AT1G23965, AT1G23995, AT1G27660, AT1G29950, AT1G30670, AT1G31050, AT1G49830, AT1G61660,
AT1G62975, AT1G68240, AT1G68810, AT1G68920, AT1G70270, AT1G71200, AT1G72210, AT2G14760, AT2G18969, AT2G20100, AT2G22750, AT2G22760, AT2G31210, AT2G31215, AT2G31220, AT2G31730, AT2G34820, AT2G40200, AT2G41130, AT2G42300, AT2G43140, AT2G46810, AT3G06590, AT3G07340, AT3G17100,
AT3G19500, AT3G20640, AT3G21330, AT3G22100, AT3G23690, AT3G56770, AT3G57800, AT3G61950, AT4G00870, AT4G01460, AT4G05170, AT4G16430, AT4G20970, AT4G25400, AT4G25410, AT4G28790, AT4G28800, AT4G28811, AT4G28815, AT4G29100, AT4G29930, AT4G30180, AT4G30410, AT4G37850, AT4G38070,
AT5G01305, AT5G09460, AT5G10570, AT5G43175, AT5G48560, AT5G50010, AT5G50915, AT5G51780, AT5G51790, AT5G56960, AT5G57150, AT5G62610, AT5G64980, AT5G65320, ATMYC1, B70, BEE1, BEE2, BEE3, bHLH071, bHLH093, BHLH100, BHLH101, bHLH104, bHLH11,
bHLH115, bHLH121, BHLH32, bHLH34, bHLH38, bHLH39, BHLH92, BIM1, BIM2, BIM3, BNQ2, BNQ3, BPEp, BS1, CES, CIB1, CIB5, DYT1, EGL3, FBH1, FBH2, FBH3, FBH4, FMA, FRU,
GL3, HBI1, HEC1, HEC2, HEC3, HFR1, IBH1, ICE1, IND, LRL1, LRL2, LRL3, MEE8, MUTE, MYC2, MYC3, MYC4, NAI1, NIG1, P1R1, P1R3, PAR1, PAR2, PIF3, PIF4,
PIF7, PIL1, PIL2, PIL5, PIL6, PRE1, PRE5, PYE, RGE1, RHD6, RSL1, RSL2, RSL4, SAC51, SCRM2, SPCH, SPT, TT8, UNE10, UNE12, UPB1
